L-threonine biosynthesis in Dysgonomonas hofstadii

Class: Amino-acid biosynthesis. Proteins placed by automatic annotation (unreviewed entries).

Sub-pathway: L-threonine from L-aspartate
Step 1 of 5: aspartate kinase (EC 2.7.2.4). Genes: GGR21_001874 (A0A840CMR5)
  L-aspartate + ATP = 4-phospho-L-aspartate + ADP [RHEA:23776]
Step 1 of 5: aspartate kinase (EC 2.7.2.4); homoserine dehydrogenase (EC 1.1.1.3). Genes: GGR21_002244 (A0A840CV38)
  L-aspartate + ATP = 4-phospho-L-aspartate + ADP [RHEA:23776]
  L-homoserine + NAD(+) = L-aspartate 4-semialdehyde + NADH + H(+) [RHEA:15757]
  L-homoserine + NADP(+) = L-aspartate 4-semialdehyde + NADPH + H(+) [RHEA:15761]
Step 2 of 5: aspartate-semialdehyde dehydrogenase (EC 1.2.1.11). Genes: asd (GGR21_003805, A0A840CW79)
  L-aspartate 4-semialdehyde + phosphate + NADP(+) = 4-phospho-L-aspartate + NADPH + H(+) [RHEA:24284]
Step 5 of 5: threonine synthase (EC 4.2.3.1). Genes: GGR21_003088 (A0A840CYZ4)
  O-phospho-L-homoserine + H2O = L-threonine + phosphate [RHEA:10840]
